Organism: Fusarium oligoseptatum. Proteins placed by automatic annotation (unreviewed entries).

Sub-pathway: D-glyceraldehyde 3-phosphate and glycerone phosphate from D-glucose
Step 1 of 4: hexokinase (EC 2.7.1.1). Genes: CEP52_000119 (A0A428UPT8)
  a D-hexose + ATP = a D-hexose 6-phosphate + ADP + H(+) [RHEA:22740]
  D-fructose + ATP = D-fructose 6-phosphate + ADP + H(+) [RHEA:16125]
Step 2 of 4: glucose-6-phosphate isomerase (EC 5.3.1.9). Genes: pgi (CEP52_012523, A0A428SXV6)
  alpha-D-glucose 6-phosphate = beta-D-fructose 6-phosphate [RHEA:11816]
Step 3 of 4: 6-phosphofructokinase (EC 2.7.1.11). Genes: CEP52_001184 (A0A428UK93)
  beta-D-fructose 6-phosphate + ATP = beta-D-fructose 1,6-bisphosphate + ADP + H(+) [RHEA:16109]
Step 4 of 4: fructose-bisphosphate aldolase (EC 4.1.2.13). Genes: CEP52_016564 (A0A428S2B7), CEP52_016461 (A0A428S3L6), CEP52_011443 (A0A428T304), CEP52_011263 (A0A428T450), CEP52_010524 (A0A428T800), CEP52_009698 (A0A428TBT4)
  beta-D-fructose 1,6-bisphosphate = D-glyceraldehyde 3-phosphate + dihydroxyacetone phosphate [RHEA:14729]

Sub-pathway: D-glyceraldehyde 3-phosphate from glycerone phosphate
Step 1 of 1: triose-phosphate isomerase (EC 5.3.1.1). Genes: CEP52_012917 (A0A428SW91), CEP52_009531 (A0A428TCQ7)
  D-glyceraldehyde 3-phosphate = dihydroxyacetone phosphate [RHEA:18585]

Sub-pathway: pyruvate from D-glyceraldehyde 3-phosphate
Step 1 of 5: glyceraldehyde-3-phosphate dehydrogenase (phosphorylating) (EC 1.2.1.12); glyceraldehyde-3-phosphate dehydrogenase (NAD(P)(+)) (phosphorylating) (EC 1.2.1.59). Genes: CEP52_010928 (A0A428T5M9)
  D-glyceraldehyde 3-phosphate + phosphate + NAD(+) = (2R)-3-phospho-glyceroyl phosphate + NADH + H(+) [RHEA:10300]
Step 3 of 5: phosphoglycerate mutase (2,3-diphosphoglycerate-dependent) (EC 5.4.2.11); phosphoglycerate mutase (2,3-diphosphoglycerate-independent) (EC 5.4.2.12). Genes: CEP52_005114 (A0A428TZU7)
  (2R)-2-phosphoglycerate = (2R)-3-phosphoglycerate [RHEA:15901]
Step 4 of 5: phosphopyruvate hydratase (EC 4.2.1.11). Genes: CEP52_015762 (A0A428SA43), CEP52_003149 (A0A428UA50)
  (2R)-2-phosphoglycerate = phosphoenolpyruvate + H2O [RHEA:10164]
Step 5 of 5: pyruvate kinase (EC 2.7.1.40). Genes: CEP52_002684 (A0A428UCN7)
  pyruvate + ATP = phosphoenolpyruvate + ADP + H(+) [RHEA:18157]

Not placed at a step:
Other members. Genes: CEP52_013542 (A0A428SSY5), CEP52_011102 (A0A428T4X4), CEP52_000578 (A0A428UP34)

Pathway: glycolysis (carbohydrate degradation) in Fusarium oligoseptatum.
